Organism: Solanum lycopersicum
Source: MapMan bin assignment (PLAZA 5.0)

Genes assigned to this bin (1):
- LOC101265192 (cell cycle checkpoint protein RAD17)

MapMan bin: DNA damage response > DNA damage sensing and signalling > DNA damage checkpoint activation > 9-1-1 complex recruiting factor (RAD17)
Identifier: 14.1.3.3
Parent bin: DNA damage response > DNA damage sensing and signalling > DNA damage checkpoint activation
